Organism: Mus musculus

Inferred computationally, by protein orthology, from the curated human pathway; names of forms and residue numbers follow that pathway's proteins.

Steps, following the curated links (steps without a link are placed after those that make their inputs):

(1) histidine-rich glycoprotein + plasminogen <-> histidine-rich glycoprotein:plasminogen
Equation: PLG(20-810) + HRG -> histidine-rich glycoprotein:plasminogen
Compartment: extracellular region
Where:
  histidine-rich glycoprotein:plasminogen = complex of PLG(20-810), HRG
Evidence (PubMed): 6448849, 9414276, 3011081

(2) histidine-rich glycoprotein:plasminogen <-> histidine-rich glycoprotein + plasminogen
Equation: histidine-rich glycoprotein:plasminogen -> PLG(20-810) + HRG
Compartment: extracellular region
Evidence (PubMed): 6448849, 9414276, 3011081
Leads to: step 5

(3) plasminogen + histidine-rich glycoprotein -> plasminogen:histidine-rich glycoprotein
Equation: PLG(20-810) [extracellular region] + HRG [plasma membrane] -> PLG(20-810):HRG [plasma membrane]
Positive regulators: Zn2+ [extracellular region]
Where:
  PLG(20-810):HRG = complex of PLG(20-810), HRG
Evidence (PubMed): 15220341
Leads to: step 16

(4) crosslinked fibrin multimer + tissue plasminogen activator (one-chain) -> crosslinked fibrin multimer:tissue plasminogen activator (one-chain)
Equation: PLAT(36-562) + fibrin multimer, crosslinked -> fibrin multimer, crosslinked:tissue plasminogen activator (one-chain)
Compartment: extracellular region
Where:
  fibrin multimer, crosslinked:tissue plasminogen activator (one-chain) = complex of PLAT(36-562), fibrin multimer, crosslinked
Evidence (PubMed): 6433976, 2962641, 7199524
Follows, from another pathway: fibrin multimer -> fibrin multimer, crosslinked + NH4+
Leads to: step 5, step 14

(5) crosslinked fibrin multimer:tissue plasminogen activator (one-chain) + plasminogen -> crosslinked fibrin multimer:tissue plasminogen activator (one-chain):plasminogen
Equation: PLG(20-810) + fibrin multimer, crosslinked:tissue plasminogen activator (one-chain) -> fibrin multimer, crosslinked:tissue plasminogen activator (one-chain):plasminogen
Compartment: extracellular region
Where:
  fibrin multimer, crosslinked:tissue plasminogen activator (one-chain):plasminogen = complex of PLG(20-810), fibrin multimer, crosslinked:tissue plasminogen activator (one-chain)
Evidence (PubMed): 2318848, 7199524
Leads to: step 6

(6) crosslinked fibrin multimer:tissue plasminogen activator (one-chain):plasminogen -> crosslinked fibrin multimer:tissue plasminogen activator (one-chain) + plasmin
Equation: fibrin multimer, crosslinked:tissue plasminogen activator (one-chain):plasminogen -> Plasmin + fibrin multimer, crosslinked:tissue plasminogen activator (one-chain)
Compartment: extracellular region
Enzyme or catalyst: fibrin multimer, crosslinked:tissue plasminogen activator (one-chain):plasminogen, serine-type endopeptidase activity (active unit: PLAT(36-562)) (EC 3.4.21.-)
Positive regulators: ANXA2:S100A10 tetramer [external side of plasma membrane]
Where:
  Plasmin = complex of PLG(20-580), PLG(581-810)
  ANXA2:S100A10 tetramer = complex of 2 ANXA2, 2 S100a10
Evidence (PubMed): 23193360, 2496749, 2962641, 23483454, 7199524, 9886297
Leads to: step 19, step 10, step 7

(7) crosslinked fibrin multimer:tissue plasminogen activator (one-chain) -> crosslinked fibrin multimer:tissue plasminogen activator (two-chain)
Equation: fibrin multimer, crosslinked:tissue plasminogen activator (one-chain) -> fibrin multimer, crosslinked:tissue plasminogen activator (two-chain)
Compartment: extracellular region
Enzyme or catalyst: Plasmin, serine-type endopeptidase activity (EC 3.4.21.-)
Where:
  fibrin multimer, crosslinked:tissue plasminogen activator (two-chain) = complex of fibrin multimer, crosslinked, tissue plasminogen activator (two-chain)
  tissue plasminogen activator (two-chain) = complex of PLAT(311-562), PLAT(36-310)
Evidence (PubMed): 2496749, 2962641
Leads to: step 11, step 8

(8) crosslinked fibrin multimer:tissue plasminogen activator (two-chain) + plasminogen -> crosslinked fibrin multimer:tissue plasminogen activator (two-chain):plasminogen
Equation: PLG(20-810) + fibrin multimer, crosslinked:tissue plasminogen activator (two-chain) -> fibrin multimer, crosslinked:tissue plasminogen activator (two-chain):plasminogen
Compartment: extracellular region
Where:
  fibrin multimer, crosslinked:tissue plasminogen activator (two-chain):plasminogen = complex of PLG(20-810), fibrin multimer, crosslinked:tissue plasminogen activator (two-chain)
Evidence (PubMed): 2962641
Leads to: step 9

(9) crosslinked fibrin multimer:tissue plasminogen activator (two-chain):plasminogen -> crosslinked fibrin multimer:tissue plasminogen activator (two-chain) + plasmin
Equation: fibrin multimer, crosslinked:tissue plasminogen activator (two-chain):plasminogen -> fibrin multimer, crosslinked:tissue plasminogen activator (two-chain) + Plasmin
Compartment: extracellular region
Enzyme or catalyst: fibrin multimer, crosslinked:tissue plasminogen activator (two-chain):plasminogen, serine-type endopeptidase activity (active unit: tissue plasminogen activator (two-chain)) (EC 3.4.21.-)
Evidence (PubMed): 2962641, 2318848
Leads to: step 19, step 10

(10) alpha-2-antiplasmin + plasmin -> alpha-2-antiplasmin:plasmin
Equation: Serpinf2 + Plasmin -> alpha-2-antiplasmin:plasmin
Compartment: extracellular region
Enzyme or catalyst: Serpinf2, serine-type endopeptidase inhibitor activity
Where:
  alpha-2-antiplasmin:plasmin = complex of Serpinf2, Plasmin
Evidence (PubMed): 134998, 2440681

(11) fibrin multimer, crosslinked:tissue plasminogen activator (two-chain) + plasminogen activator inhibitor 1 -> fibrin multimer, crosslinked:tissue plasminogen activator (two-chain):plasminogen activator inhibitor 1
Equation: fibrin multimer, crosslinked:tissue plasminogen activator (two-chain) + Serpine1 -> fibrin multimer, crosslinked:tissue plasminogen activator (two-chain):plasminogen activator inhibitor 1
Compartment: extracellular region
Enzyme or catalyst: SERPINE1-like proteins, serine-type endopeptidase inhibitor activity
Where:
  fibrin multimer, crosslinked:tissue plasminogen activator (two-chain):plasminogen activator inhibitor 1 = complex of fibrin multimer, crosslinked:tissue plasminogen activator (two-chain), Serpine1
  SERPINE1-like proteins = any of Serpine1, Serpine2
Evidence (PubMed): 3109059, 2503541

(12) PLG(20-810) binds aprotinin
Equation: BPTI (6570) + fibrin multimer, crosslinked:tissue plasminogen activator (one-chain):plasminogen -> PLG(20-810):aprotinin
Compartment: extracellular region
Where:
  PLG(20-810):aprotinin = complex of BPTI (6570), fibrin multimer, crosslinked:tissue plasminogen activator (one-chain):plasminogen
Evidence (PubMed): 17666018, 15277296, 33143316

(13) PLG(20-810) binds anti-fibrinolytics
Equation: anti-fibrinolytics + fibrin multimer, crosslinked:tissue plasminogen activator (one-chain):plasminogen -> PLG(20-810):anti-fibrinolytics
Compartment: extracellular region
Where:
  anti-fibrinolytics = any of CL-65336, EACA
  CL-65336 = tranexamic acid [Guide to Pharmacology:6573]
  EACA = 6-aminocaproic acid [Guide to Pharmacology:6574]
  PLG(20-810):anti-fibrinolytics = complex of anti-fibrinolytics, fibrin multimer, crosslinked:tissue plasminogen activator (one-chain):plasminogen
Evidence (PubMed): 12007600, 17666018, 24900876

(14) fibrin multimer, crosslinked:tissue plasminogen activator (one-chain) + plasminogen activator inhibitor 1 -> fibrin multimer, crosslinked:tissue plasminogen activator (one-chain):plasminogen activator inhibitor 1
Equation: fibrin multimer, crosslinked:tissue plasminogen activator (one-chain) + Serpine1 -> fibrin multimer, crosslinked:tissue plasminogen activator (one-chain):plasminogen activator inhibitor 1
Compartment: extracellular region
Enzyme or catalyst: SERPINE1-like proteins, serine-type endopeptidase inhibitor activity
Where:
  fibrin multimer, crosslinked:tissue plasminogen activator (one-chain):plasminogen activator inhibitor 1 = complex of fibrin multimer, crosslinked:tissue plasminogen activator (one-chain), Serpine1
Evidence (PubMed): 3109059, 2503541

(15) urokinase plasminogen activator + urokinase plasminogen activator receptor (uPAR) -> urokinase plasminogen activator:uPAR
Equation: PLAU(21-431) [extracellular region] + GPI-PLAUR [plasma membrane] -> PLAU(21-431):PI-PLAUR [plasma membrane]
Where:
  GPI-PLAUR: with glycine amide at 305
  PLAU(21-431):PI-PLAUR = complex of GPI-PLAUR, PLAU(21-431)
Evidence (PubMed): 3023326, 1846368, 2156852
Leads to: step 16

(16) plasminogen:histidine-rich glycoprotein -> plasmin + histidine-rich glycoprotein (uPA [one-chain] catalyst)
Equation: PLG(20-810):HRG [plasma membrane] -> HRG [plasma membrane] + Plasmin [extracellular region]
Enzyme or catalyst: PLAU(21-431):PI-PLAUR [plasma membrane], serine-type endopeptidase activity (active unit: PLAU(21-431)) (EC 3.4.21.-)
Evidence (PubMed): 2935528, 1829461, 2521625
Leads to: step 17, step 19

(17) urokinase plasminogen activator (one-chain):uPAR -> urokinase plasminogen activator (two-chain):uPAR
Equation: PLAU(21-431):PI-PLAUR -> PI-PLAUR:PLAU(21-177):PLAU(179-431)
Compartment: plasma membrane
Enzyme or catalyst: Plasmin [extracellular region], serine-type endopeptidase activity (EC 3.4.21.-)
Where:
  PI-PLAUR:PLAU(21-177):PLAU(179-431) = complex of PLAU(21-177):PLAU(179-431), GPI-PLAUR
  PLAU(21-177):PLAU(179-431) = complex of PLAU(21-177), PLAU(179-431)
Evidence (PubMed): 3023326, 2935528
Leads to: step 18, step 20, step 21

(18) plasminogen:histidine-rich glycoprotein -> plasmin + histidine-rich glycoprotein (uPA [two-chain] catalyst)
Equation: PLG(20-810):HRG [plasma membrane] -> HRG [plasma membrane] + Plasmin [extracellular region]
Enzyme or catalyst: PI-PLAUR:PLAU(21-177):PLAU(179-431) [plasma membrane], serine-type endopeptidase activity (active unit: PLAU(21-177):PLAU(179-431)) (EC 3.4.21.-)
Evidence (PubMed): 1829461, 2521625
Leads to: step 19

(19) fibrin multimer, crosslinked -> fibrin digestion products (plasmin)
Equation: fibrin multimer, crosslinked -> fibrin digestion products (plasmin)
Compartment: extracellular region
Enzyme or catalyst: Plasmin, serine-type endopeptidase activity (EC 3.4.21.-)
Evidence (PubMed): 2318848, 9330876

(20) urokinase plasminogen activator (two-chain):uPAR + plasminogen activator inhibitor 2 (PAI-2) -> PAI-2:urokinase plasminogen activator (two-chain):uPAR
Equation: PI-PLAUR:PLAU(21-177):PLAU(179-431) [plasma membrane] + Serpinb2 [extracellular region] -> PI-PLAUR:PLAU(21-177):PLAU(179-431):SERPINE1:SERPINB2 [plasma membrane]
Enzyme or catalyst: SERPINB2,6,8 [plasma membrane], serine-type endopeptidase inhibitor activity
Where:
  PI-PLAUR:PLAU(21-177):PLAU(179-431):SERPINE1:SERPINB2 = complex of PI-PLAUR:PLAU(21-177):PLAU(179-431), Serpinb2
  SERPINB2,6,8 = any of Serpinb2, Serpinb6 (Serpinb6a), Serpinb8
Evidence (PubMed): 2166055, 3090045

(21) urokinase plasminogen activator (two-chain):uPAR + plasminogen activator inhibitor 1 (PAI-1) -> PAI-1:urokinase plasminogen activator (two-chain):uPAR
Equation: PI-PLAUR:PLAU(21-177):PLAU(179-431) [plasma membrane] + Serpine1 [extracellular region] -> PI-PLAUR:PLAU(21-177):PLAU(179-431):SERPINE1 [plasma membrane]
Enzyme or catalyst: SERPINE1-like proteins [plasma membrane], serine-type endopeptidase inhibitor activity
Where:
  PI-PLAUR:PLAU(21-177):PLAU(179-431):SERPINE1 = complex of PI-PLAUR:PLAU(21-177):PLAU(179-431), Serpine1
Evidence (PubMed): 2544876

Participating genes (14): 6570, Anxa2, Hrg, Plat, Plau, Plaur, Plg, S100a10, Serpinb2, Serpinb6a, Serpinb8, Serpine1, Serpine2, Serpinf2

These steps make up the pathway: Dissolution of Fibrin Clot
Reactome R-MMU-75205; GO: fibrinolysis (GO:0042730)

Parent pathway: Hemostasis

Evidence (PubMed): 11460480, 10853003, 9330876